# Cell cycle organisation > mitosis and meiosis > metaphase to anaphase transition > Anaphase-Promoting Complex/Cyclosome (APC/C)-dependent ubiquitination > APC/C E3 ubiquitin protein ligase complex > catalytic core subcomplex > component APC11

Organism: Solanum tuberosum
Source: MapMan bin assignment (PLAZA 5.0)

Genes assigned to this bin (1):
- PGSC0003DMG400018281

Identifier: 13.3.3.1.1.3.3
Parent bin: Cell cycle organisation > mitosis and meiosis > metaphase to anaphase transition > Anaphase-Promoting Complex/Cyclosome (APC/C)-dependent ubiquitination > APC/C E3 ubiquitin protein ligase complex > catalytic core subcomplex
